XMP biosynthesis via de novo pathway in Parasphingorhabdus marina DSM 22363

Class: Purine metabolism. Proteins placed by automatic annotation (unreviewed entries).

Sub-pathway: XMP from IMP
Step 1 of 1: IMP dehydrogenase (EC 1.1.1.205). Genes: guaB (SAMN02745824_2750, A0A1N6GB73)
  IMP + NAD(+) + H2O = XMP + NADH + H(+) [RHEA:11708]
